Glycine, serine and threonine metabolism - Larimichthys crocea (large yellow croaker)
KEGG pathway lco00260
Organism: Larimichthys crocea (large yellow croaker) (Eukaryotes > Animals > Fishes > other Teleostei)
Genes are placed on KEGG's reference pathway by orthology. The organism may not use every step.
Class: Metabolism > Amino acid metabolism

Serine is derived from 3-phospho-D-glycerate, an intermediate of glycolysis, and glycine is derived from serine. Threonine is an essential amino acid, which animals cannot synthesize. In bacteria and plants, threonine is derived from aspartate.

## Serine biosynthesis, glycerate-3P => serine (module M00020, complete in this genome)
1) 3-Phospho-D-glycerate <=> 3-Phosphonooxypyruvate. 3-Phospho-D-glycerate + NAD+ <=> 3-Phosphonooxypyruvate + NADH + H+ (R01513, EC 1.1.1.95). Catalysed by D-3-phosphoglycerate dehydrogenase / 2-oxoglutarate reductase: phgdh (104931034).
2) 3-Phosphonooxypyruvate <=> O-Phospho-L-serine. O-Phospho-L-serine + 2-Oxoglutarate <=> 3-Phosphonooxypyruvate + L-Glutamate (R04173, EC 2.6.1.52). Catalysed by phosphoserine aminotransferase: psat1 (104922995).
3) O-Phospho-L-serine => L-Serine. O-Phospho-L-serine + H2O <=> L-Serine + Orthophosphate (R00582, EC 3.1.3.3). Catalysed by phosphoserine phosphatase: psph (104936532).

## Betaine biosynthesis, choline => betaine (module M00555, complete in this genome)
1) Choline => Betaine aldehyde. Choline + Acceptor <=> Betaine aldehyde + Reduced acceptor (R01025, EC 1.1.99.1). Catalysed by choline dehydrogenase: chdh (104926932).
2) Betaine aldehyde => Betaine. Betaine aldehyde + NAD+ + H2O <=> Betaine + NADH + 2 H+ (R02565, EC 1.2.1.8). Catalysed by aldehyde dehydrogenase family 7 member A1: aldh7a1 (104931924). Alternatively: Betaine aldehyde + NADP+ + H2O <=> Betaine + NADPH + 2 H+ (R02566, EC 1.2.1.8). Catalysed by aldehyde dehydrogenase family 7 member A1: aldh7a1.

## Glycine cleavage system (module M00621, complete in this genome)
1) Glycine + Lipoylprotein <=> [Protein]-S8-aminomethyldihydrolipoyllysine + CO2 (R03425, EC 1.4.4.2). Catalysed by glycine cleavage system P protein (glycine dehydrogenase): gldc (104918984).
2) [Protein]-S8-aminomethyldihydrolipoyllysine + Tetrahydrofolate <=> Dihydrolipoylprotein + 5,10-Methylenetetrahydrofolate + Ammonia (R04125, EC 2.1.2.10). Catalysed by glycine cleavage system T protein (aminomethyltransferase): amt (104928017).
3) Dihydrolipoylprotein => Lipoylprotein. Dihydrolipoylprotein + NAD+ <=> Lipoylprotein + NADH + H+ (R03815, EC 1.8.1.4). Catalysed by dihydrolipoyl dehydrogenase: dld (104930615).
4) From the substrate of step 2: Glycine + Tetrahydrofolate => Ammonia + 5,10-Methylenetetrahydrofolate. Glycine + Tetrahydrofolate + NAD+ <=> 5,10-Methylenetetrahydrofolate + Ammonia + CO2 + NADH + H+ (R01221, EC 1.4.1.27). Catalysed by glycine cleavage system P protein (glycine dehydrogenase): gldc; dihydrolipoyl dehydrogenase: dld; glycine cleavage system T protein (aminomethyltransferase): amt; glycine cleavage system H protein: 104918147, gcshb (104930090).

## Betaine metabolism, animals, betaine => glycine (module M00974, complete in this genome)
1) Betaine => N,N-Dimethylglycine. Betaine + L-Homocysteine <=> N,N-Dimethylglycine + L-Methionine (R02821, EC 2.1.1.5). Catalysed by betaine-homocysteine S-methyltransferase: 104921205, 104921289, 104930139, 104930138, bhmt (104936284).
2) N,N-Dimethylglycine => Sarcosine. N,N-Dimethylglycine + Tetrahydrofolate + Electron-transferring flavoprotein <=> Sarcosine + 5,10-Methylenetetrahydrofolate + Reduced electron-transferring flavoprotein (R01565, EC 1.5.8.4). Catalysed by dimethylglycine dehydrogenase: dmgdh (104936285).
3) Sarcosine => Glycine. Sarcosine + Tetrahydrofolate + Electron-transferring flavoprotein <=> Glycine + 5,10-Methylenetetrahydrofolate + Reduced electron-transferring flavoprotein (R00611, EC 1.5.8.3). Catalysed by sarcosine dehydrogenase: sardh (104923713).

## Cysteine biosynthesis, homocysteine + serine => cysteine (module M00338, complete in this genome)
1) L-Serine + L-Homocysteine => L-Cystathionine. L-Serine + L-Homocysteine <=> L-Cystathionine + H2O (R01290, EC 4.2.1.22). Catalysed by cystathionine beta-synthase: cbsb (104932355), 104937627.
2) L-Cystathionine <=> L-Cysteine. L-Cystathionine + H2O <=> L-Cysteine + Ammonia + 2-Oxobutanoate (R01001, EC 4.4.1.1). Catalysed by cystathionine gamma-lyase: cth (109136898).

## Creatine pathway (module M00047, complete in this genome)
1) L-Arginine => Guanidinoacetate. L-Arginine + Glycine <=> L-Ornithine + Guanidinoacetate (R00565, EC 2.1.4.1). Catalysed by glycine amidinotransferase: gatm (104919779).
2) Guanidinoacetate => Creatine. S-Adenosyl-L-methionine + Guanidinoacetate <=> S-Adenosyl-L-homocysteine + Creatine (R01883, EC 2.1.1.2). Catalysed by guanidinoacetate N-methyltransferase: gamt (104928396).
3) Creatine => Phosphocreatine. ATP + Creatine <=> ADP + Phosphocreatine (R01881, EC 2.7.3.2). Catalysed by creatine kinase: ckmt1 (104922396), 104930131, ckba (104932433), ckbb (104934434), ckmt2a (104938785); creatine kinase M-type: ckma (104931667), zgc:172076 (104935441), ckmb (104935593).
4) Phosphocreatine => Creatinine. Phosphocreatine <=> Creatinine + Orthophosphate (R07420). Non-enzymatic.

## Betaine degradation, bacteria, betaine => pyruvate (module M00975, partly present)
1) Betaine => N,N-Dimethylglycine. Reaction R13016. No gene is listed for this step.
2) N,N-Dimethylglycine => Sarcosine. Reaction R01565 (dmgdh), as in step 2 of module M00974.
3) Sarcosine => Glycine. Sarcosine + H2O + Oxygen <=> Glycine + Formaldehyde + Hydrogen peroxide (R00610, EC 1.5.3.1). Catalysed by sarcosine oxidase / L-pipecolate oxidase: pipox (104930748).
4) Glycine <=> L-Serine. 5,10-Methylenetetrahydrofolate + Glycine + H2O <=> Tetrahydrofolate + L-Serine (R00945, EC 2.1.2.1). Catalysed by glycine hydroxymethyltransferase: shmt1 (104932070), shmt2 (104919978), 104926427.
5) L-Serine => Pyruvate. L-Serine <=> Pyruvate + Ammonia (R00220, EC 4.3.1.17, 4.3.1.19). Catalysed by threonine dehydratase: 104925911; L-serine/L-threonine ammonia-lyase: sdsl (104932651), sds (104921716).

## Further reactions
* L-Threonine <=> Glycine. L-Threonine <=> Glycine + Acetaldehyde (R00751, EC 4.1.2.48). Catalysed by threonine aldolase: tha1 (104933890).
* Glycine => Glyoxylate. Glycine + H2O + Oxygen <=> Glyoxylate + Ammonia + Hydrogen peroxide (R00366, EC 1.4.3.3). Catalysed by D-amino-acid oxidase: dao (104937256).
* Glycine <=> Sarcosine. S-Adenosyl-L-methionine + Glycine <=> S-Adenosyl-L-homocysteine + Sarcosine (R00367, EC 2.1.1.20). Catalysed by glycine N-methyltransferase: gnmt (104932648).
* Glycine <=> L-2-Amino-3-oxobutanoic acid. Acetyl-CoA + Glycine <=> CoA + L-2-Amino-3-oxobutanoic acid (R00371, EC 2.3.1.29). Catalysed by glycine C-acetyltransferase: gcat (104935173).
* Aminoacetone => Methylglyoxal. Aminoacetone + H2O + Oxygen <=> Methylglyoxal + Ammonia + Hydrogen peroxide (R02529, EC 1.4.3.21, 1.4.3.4). Catalysed by monoamine oxidase: maoa (104918935), si:ch211-127i16.2 (104923603); primary-amine oxidase: aoc2 (104927167).
* Glycine <=> Glyoxylate. Glycine + 2-Oxoglutarate <=> Glyoxylate + L-Glutamate (R00372, EC 2.6.1.44). Catalysed by alanine-glyoxylate transaminase / (R)-3-amino-2-methylpropionate-pyruvate transaminase: 104928235, 104928508; alanine-glyoxylate transaminase / serine-glyoxylate transaminase / serine-pyruvate transaminase: agxtb (104929186), agxta (104926021).
* Glycine => 5-Aminolevulinate. Succinyl-CoA + Glycine <=> 5-Aminolevulinate + CoA + CO2 (R00830, EC 2.3.1.37). Catalysed by 5-aminolevulinate synthase: 104919653, alas2 (104920213), alas1 (104931401).
* Glycine <=> L-Allothreonine. L-Allothreonine <=> Glycine + Acetaldehyde (R06171, EC 4.1.2.48). Catalysed by threonine aldolase: tha1.
* L-Threonine => 2-Oxobutanoate. L-Threonine <=> 2-Oxobutanoate + Ammonia (R00996, EC 4.3.1.19). Catalysed by threonine dehydratase: 104925911; L-serine/L-threonine ammonia-lyase: sdsl, sds.
* L-Threonine => L-2-Amino-3-oxobutanoic acid. L-Threonine + NAD+ <=> L-2-Amino-3-oxobutanoic acid + NADH + H+ (R01465, EC 1.1.1.103). Catalysed by threonine 3-dehydrogenase: tdh2 (109139046), tdh (104922441), 104925346.
* L-Serine <=> Hydroxypyruvate. L-Serine + Pyruvate <=> Hydroxypyruvate + L-Alanine (R00585, EC 2.6.1.51). Catalysed by alanine-glyoxylate transaminase / serine-glyoxylate transaminase / serine-pyruvate transaminase: agxtb, agxta.
* L-Serine <=> Glycine. L-Serine + Glyoxylate <=> Hydroxypyruvate + Glycine (R00588, EC 2.6.1.45). Catalysed by alanine-glyoxylate transaminase / serine-glyoxylate transaminase / serine-pyruvate transaminase: agxtb, agxta.
* D-Serine <=> Pyruvate. D-Serine <=> Pyruvate + Ammonia (R00221, EC 4.3.1.18). Catalysed by D-serine ammonia-lyase: zgc:162816 (104934205).
* L-Serine => L-Cysteine. L-Serine + Hydrogen sulfide <=> L-Cysteine + H2O (R00891, EC 4.2.1.22). Catalysed by cystathionine beta-synthase: cbsb, 104937627.
* D-Glycerate <=> Hydroxypyruvate. D-Glycerate + NAD+ <=> Hydroxypyruvate + NADH + H+ (R01388, EC 1.1.1.81). Catalysed by glyoxylate/hydroxypyruvate reductase: grhpra (104933258), grhprb (104924345).
* D-Glycerate <=> Hydroxypyruvate. D-Glycerate + NADP+ <=> Hydroxypyruvate + NADPH + H+ (R01392, EC 1.1.1.79, 1.1.1.81). Catalysed by glyoxylate/hydroxypyruvate reductase: grhpra, grhprb.
* D-Glycerate => 2-Phospho-D-glycerate. D-Glycerate + ATP <=> 2-Phospho-D-glycerate + ADP (R08572, EC 2.7.1.165). Catalysed by glycerate 2-kinase: glyctk (104930957).
* 2-Phospho-D-glycerate <=> 3-Phospho-D-glycerate (R01518, EC 5.4.2.11). Catalysed by 2,3-bisphosphoglycerate-dependent phosphoglycerate mutase: 104930037, pgam2 (104920092), pgam1b (104927840); bisphosphoglycerate/phosphoglycerate mutase: bpgm (104940663).

## Compounds on the reference map, across all species
CO2; Ammonia; Pyruvate; Glycine; Glyoxylate; L-Aspartate; L-Serine; L-Tryptophan; L-Cysteine; Tetrahydrofolate; 2-Oxobutanoate; Choline; 5,10-Methylenetetrahydrofolate; Hydroxypyruvate; L-Threonine; 3-Phospho-D-glycerate; Sarcosine; D-Glycerate; L-Homoserine; Creatine; 5-Aminolevulinate; L-Aspartate 4-semialdehyde; Methylglyoxal; Betaine aldehyde; Guanidinoacetate; 2-Phospho-D-glycerate; Betaine; D-Serine; 1,3-Diaminopropane; O-Phospho-L-serine; N,N-Dimethylglycine; O-Phospho-L-homoserine; [Protein]-S8-aminomethyldihydrolipoyllysine; Aminoacetone; Lipoylprotein; L-Cystathionine; Phosphatidylserine; Dihydrolipoylprotein; 4-Phospho-L-aspartate; (R)-1-Aminopropan-2-ol; 3-Phosphonooxypyruvate; L-2,4-Diaminobutanoate; L-2-Amino-3-oxobutanoic acid; L-Allothreonine; Ectoine; N(gamma)-Acetyldiaminobutyrate; 5-Hydroxyectoine; N(alpha)-Acetyl-L-2,4-diaminobutyrate

## Modules complete in this genome
* Serine biosynthesis, glycerate-3P => serine (M00020)
* Cysteine biosynthesis, homocysteine + serine => cysteine (M00338)
* Creatine pathway (M00047)
* Betaine biosynthesis, choline => betaine (M00555)
* Glycine cleavage system (M00621)
* Betaine metabolism, animals, betaine => glycine (M00974)

## Related pathways
* Glycolysis / Gluconeogenesis; Citrate cycle (TCA cycle); Purine metabolism; Alanine, aspartate and glutamate metabolism; Cysteine and methionine metabolism; Valine, leucine and isoleucine biosynthesis; Arginine and proline metabolism; D-Amino acid metabolism; Glycerophospholipid metabolism; Sphingolipid metabolism; Pyruvate metabolism; Glyoxylate and dicarboxylate metabolism; Propanoate metabolism; Porphyrin metabolism; Sulfur metabolism
